Pyrimidine metabolism in Picosynechococcus sp. PCC 7002
Subsystem of KBase model GCF_000019485.1, a genome-scale metabolic model of Picosynechococcus sp. PCC 7002. It holds 30 reactions and 28 genes.
The model file names no subsystems; reactions are grouped by the subsystem or pathway that their identifiers have in BiGG, VMH, KEGG or MetaCyc, so a group may be only a fragment of its pathway.

1. 2'-Deoxycytidine 5'-monophosphate phosphohydrolase (rxn01218_c0), EC 3.1.3.-, 3.1.3.5
   H2O + dCMP -> Phosphate + Deoxycytidine  (cytosol)
   Genes: SYNPCC7002_RS00745 and SYNPCC7002_RS00325

2. Orotidine-5'-phosphate:diphosphate phospho-alpha-D-ribosyl-transferase (rxn01362_c0), EC 2.4.2.10
   PRPP + Orotate -> PPi + H+ + Orotidylic acid  (cytosol)
   Genes: SYNPCC7002_RS06025 and SYNPCC7002_RS03040

3. orotidine-5'-phosphate carboxy-lyase (UMP-forming) (rxn00710_c0), EC 4.1.1.23
   H+ + Orotidylic acid -> CO2 + UMP  (cytosol)
   Genes: SYNPCC7002_RS02720 and SYNPCC7002_RS03040

4. Uridine 5'-monophosphate phosphohydrolase (rxn00708_c0), EC 3.1.3.5
   H2O + UMP -> Phosphate + Uridine  (cytosol)
   Genes: SYNPCC7002_RS00745 and SYNPCC7002_RS00325

5. Uridine:phosphate alpha-D-ribosyltransferase (rxn01366_c0), EC 2.4.2.2, 2.4.2.3
   Phosphate + Uridine <-> Uracil + Ribose 1-phosphate  (cytosol)
   Genes: SYNPCC7002_RS11995

6. uracil hydro-lyase (adding D-ribose 5-phosphate;pseudouridine-5'-phosphate-forming) (rxn00776_c0), EC 3.2.-.-, 4.2.1.70
   Uracil + ribose-5-phosphate -> H2O + Pseudouridine 5'-phosphate  (cytosol)
   Genes: (SYNPCC7002_RS05185 and SYNPCC7002_RS09350 and SYNPCC7002_RS02405) or (SYNPCC7002_RS04790 and SYNPCC7002_RS11825 and SYNPCC7002_RS14010)

7. UMP:diphosphate phospho-alpha-D-ribosyltransferase (rxn00711_c0), EC 2.4.2.9
   Uracil + PRPP -> PPi + H+ + UMP  (cytosol)
   Genes: SYNPCC7002_RS08465

8. ATP:UMP phosphotransferase (rxn00119_c0), EC 2.7.4.14, 2.7.4.22, 2.7.4.4
   ATP + H+ + UMP -> ADP + UDP  (cytosol)

9. (S)-Dihydroorotate amidohydrolase (rxn01465_c0), EC 3.5.2.3
   H2O + S-Dihydroorotate <-> H+ + N-Carbamoyl-L-aspartate  (cytosol)
   Genes: SYNPCC7002_RS10330 and SYNPCC7002_RS10460

10. Cytidine-5'-monophosphate phosphohydrolase (rxn00363_c0), EC 3.1.3.5, 3.1.3.91
   H2O + CMP -> Phosphate + Cytidine  (cytosol)
   Genes: SYNPCC7002_RS00745 and SYNPCC7002_RS00325

11. hydrogen-carbonate:L-glutamine amido-ligase (ADP-forming, carbamate-phosphorylating) (rxn00414_c0), EC 6.3.5.5
   H2O + 2 ATP + L-Glutamine + H2CO3 -> 2 ADP + Phosphate + L-Glutamate + 2 H+ + Carbamoylphosphate  (cytosol)
   Genes: SYNPCC7002_RS12345 and SYNPCC7002_RS12430

12. Carbamoyl-phosphate:L-aspartate carbamoyltransferase (rxn01018_c0), EC 2.1.3.2
   L-Aspartate + Carbamoylphosphate -> Phosphate + H+ + N-Carbamoyl-L-aspartate  (cytosol)
   Genes: SYNPCC7002_RS04415

13. ATP:UDP phosphotransferase (rxn00117_c0), EC 2.7.4.6
   ATP + UDP <-> ADP + UTP  (cytosol)
   Genes: SYNPCC7002_RS04065

14. UTP:L-glutamine amido-ligase (ADP-forming) (rxn00412_c0), EC 6.3.4.2
   H2O + ATP + L-Glutamine + UTP -> ADP + Phosphate + L-Glutamate + CTP + 2 H+  (cytosol)
   Genes: SYNPCC7002_RS07110

15. UTP:ammonia ligase(ADP-forming) (rxn00410_c0), EC 6.3.4.2
   ATP + NH3 + UTP <-> ADP + Phosphate + CTP + 2 H+  (cytosol)
   Genes: SYNPCC7002_RS07110

16. CTP aminohydrolase (rxn00407_c0), EC 3.5.4.13
   H2O + CTP + H+ -> NH3 + UTP  (cytosol)
   Genes: SYNPCC7002_RS06550

17. ATP:CDP phosphotransferase (rxn00409_c0), EC 2.7.4.6
   ATP + CDP <-> ADP + CTP  (cytosol)
   Genes: SYNPCC7002_RS04065

18. ATP:CMP phosphotransferase (rxn00364_c0), EC 2.7.4.14, 2.7.4.25
   ATP + CMP + H+ -> ADP + CDP  (cytosol)

19. 2'-Deoxycytidine diphosphate:oxidized-thioredoxin 2'-oxidoreductase (rxn06076_c0), EC 1.17.4.1
   CDP + trdrd -> H2O + dCDP + trdox  (cytosol)
   Genes: SYNPCC7002_RS01890 or SYNPCC7002_RS06750

20. ATP:dCDP phosphotransferase (rxn01673_c0), EC 2.7.4.6
   ATP + dCDP <-> ADP + dCTP  (cytosol)
   Genes: SYNPCC7002_RS04065

21. dCTP aminohydrolase (rxn01672_c0), EC 3.5.4.13
   H2O + H+ + dCTP -> NH3 + dUTP  (cytosol)
   Genes: SYNPCC7002_RS06550

22. ATP:dUDP phosphotransferase (rxn01678_c0), EC 2.7.4.6
   ATP + dUDP <-> ADP + dUTP  (cytosol)
   Genes: SYNPCC7002_RS04065

23. dUTP nucleotidohydrolase (rxn01519_c0), EC 3.6.1.19, 3.6.1.23
   H2O + dUTP -> PPi + 2 H+ + dUMP  (cytosol)
   Genes: SYNPCC7002_RS00770

24. 2'-Deoxyuridine 5'-monophosphate phosphohydrolase (rxn01521_c0), EC 3.1.3.5
   H2O + dUMP -> Phosphate + Deoxyuridine  (cytosol)
   Genes: (SYNPCC7002_RS00745 and SYNPCC7002_RS00325) or (SYNPCC7002_RS07195 and SYNPCC7002_RS02435)

25. 5,10-Methylenetetrahydrofolate:dUMP C-methyltransferase (rxn01520_c0), EC 2.1.1.45
   5-10-Methylenetetrahydrofolate + dUMP -> dTMP + Dihydrofolate  (cytosol)

26. Thymidylate 5'-phosphohydrolase (rxn01145_c0), EC 3.1.3.35, 3.1.3.5
   H2O + dTMP -> Phosphate + Thymidine  (cytosol)
   Genes: SYNPCC7002_RS00745 and SYNPCC7002_RS00325

27. ATP:dTMP phosphotransferase (rxn01513_c0), EC 2.7.4.12, 2.7.4.13, 2.7.4.9
   ATP + H+ + dTMP <-> ADP + dTDP  (cytosol)
   Genes: SYNPCC7002_RS06580

28. ATP:dTDP phosphotransferase (rxn01512_c0), EC 2.7.4.6
   ATP + dTDP <-> ADP + TTP  (cytosol)
   Genes: SYNPCC7002_RS04065

29. NADPH:oxidized-thioredoxin oxidoreductase (rxn05289_c0), EC 1.6.4.5, 1.8.1.9
   NADPH + H+ + trdox <-> NADP + trdrd  (cytosol)
   Genes: SYNPCC7002_RS03955

30. 2'-Deoxyuridine 5'-diphosphate:oxidized-thioredoxin 2'-oxidoreductase (rxn06075_c0), EC 1.17.4.1
   UDP + trdrd -> H2O + dUDP + trdox  (cytosol)
   Genes: SYNPCC7002_RS01890 or SYNPCC7002_RS06750